Ether lipid biosynthesis in Tetraodon nigroviridis

Class: Glycerolipid metabolism. Proteins placed by automatic annotation (unreviewed entries).

Member: alkylglycerone-phosphate synthase (EC 2.5.1.26). Genes: ENSTNIG00000016960.1 (H3BXS9)
  a long chain fatty alcohol + a 1-acylglycerone 3-phosphate = a 1-O-alkylglycerone 3-phosphate + a long-chain fatty acid + H(+) [RHEA:36171]
Member: alkylglycerone-phosphate synthase (EC 2.5.1.26). Genes: ENSTNIG00000016960.1 (H3DHT8)
  a long chain fatty alcohol + a 1-acylglycerone 3-phosphate = a 1-O-alkylglycerone 3-phosphate + a long-chain fatty acid + H(+) [RHEA:36171]
  1-hexadecanoylglycerone 3-phosphate + hexadecan-1-ol = 1-O-hexadecylglycerone 3-phosphate + hexadecanoate + H(+) [RHEA:40659]
  1-hexadecanoylglycerone 3-phosphate + a long-chain fatty acid = a 1-acylglycerone 3-phosphate + hexadecanoate [RHEA:40727]
